A KEGG organism pathway
Organism: Alloactinosynnema sp. L-07 (Prokaryotes > Bacteria > Actinomycetota > Alloactinosynnema)
The steps and any description are KEGG's general ones. This genome's genes are matched to them by orthology.

Reaction sequence 1 (genes listed for only part of it):
Step 1: Sulfur-carrier protein => Adenylyl-[sulfur-carrier protein]. Reaction R07459. No gene is listed for this step.
Step 2: Adenylyl-[sulfur-carrier protein] => Thiocarboxy-[sulfur-carrier protein]. Reaction R07461. No gene is listed for this step.
Step 3: New starting compound: Glycine => Iminoglycine. Glycine + Oxygen <=> Iminoglycine + Hydrogen peroxide (R07463, EC 1.4.3.19). Catalysed by glycine oxidase: CRK61239.
Step 4: 1-Deoxy-D-xylulose 5-phosphate + Iminoglycine + Thiocarboxy-[sulfur-carrier protein] => 2-[(2R,5Z)-2-Carboxy-4-methylthiazol-5(2H)-ylidene]ethyl phosphate. 1-Deoxy-D-xylulose 5-phosphate + Iminoglycine + Thiocarboxy-[sulfur-carrier protein] <=> 2-[(2R,5Z)-2-Carboxy-4-methylthiazol-5(2H)-ylidene]ethyl phosphate + Sulfur-carrier protein + 2 H2O (R10247, EC 2.8.1.10). Catalysed by thiazole synthase: CRK61241.
Step 5: 2-[(2R,5Z)-2-Carboxy-4-methylthiazol-5(2H)-ylidene]ethyl phosphate => 2-(2-Carboxy-4-methylthiazol-5-yl)ethyl phosphate. Reaction R09977. No gene is listed for this step.
Step 6: New starting compound: Aminoimidazole ribotide => 4-Amino-2-methyl-5-(phosphooxymethyl)pyrimidine. Aminoimidazole ribotide + S-Adenosyl-L-methionine <=> 4-Amino-2-methyl-5-(phosphooxymethyl)pyrimidine + 5'-Deoxyadenosine + L-Methionine + Formate + CO (R03472, EC 4.1.99.17). Catalysed by phosphomethylpyrimidine synthase: CRK61244.
Step 7: 4-Amino-2-methyl-5-(phosphooxymethyl)pyrimidine => 4-Amino-5-hydroxymethyl-2-methylpyrimidine diphosphate. ATP + 4-Amino-2-methyl-5-(phosphooxymethyl)pyrimidine <=> ADP + 4-Amino-5-hydroxymethyl-2-methylpyrimidine diphosphate (R04509, EC 2.7.4.7). Catalysed by hydroxymethylpyrimidine/phosphomethylpyrimidine kinase: CRK61243.
Step 8: 4-Amino-5-hydroxymethyl-2-methylpyrimidine diphosphate + 2-(2-Carboxy-4-methylthiazol-5-yl)ethyl phosphate => Thiamin monophosphate. 4-Amino-5-hydroxymethyl-2-methylpyrimidine diphosphate + 2-(2-Carboxy-4-methylthiazol-5-yl)ethyl phosphate <=> Thiamin monophosphate + Diphosphate + CO2 (R10712, EC 2.5.1.3). Catalysed by thiamine-phosphate pyrophosphorylase: CRK61238.
Step 9: Thiamin monophosphate => Thiamin diphosphate. ATP + Thiamin monophosphate <=> ADP + Thiamin diphosphate (R00617, EC 2.7.4.16). Catalysed by thiamine-monophosphate kinase: CRK58714.

Reaction sequence 2 (genes listed for only part of it):
Step 1: 5-(2-Hydroxyethyl)-4-methylthiazole => 4-Methyl-5-(2-phosphooxyethyl)thiazole. Reaction R04448. No gene is listed for this step.
Step 2: New starting compound: 4-Amino-5-hydroxymethyl-2-methylpyrimidine => 4-Amino-2-methyl-5-(phosphooxymethyl)pyrimidine. ATP + 4-Amino-5-hydroxymethyl-2-methylpyrimidine <=> ADP + 4-Amino-2-methyl-5-(phosphooxymethyl)pyrimidine (R03471, EC 2.7.1.49). Catalysed by hydroxymethylpyrimidine/phosphomethylpyrimidine kinase: CRK61243.
Step 3: 4-Amino-2-methyl-5-(phosphooxymethyl)pyrimidine => 4-Amino-5-hydroxymethyl-2-methylpyrimidine diphosphate. Reaction R04509 (CRK61243), as in step 7 of reaction sequence 1.
Step 4: 4-Amino-5-hydroxymethyl-2-methylpyrimidine diphosphate + 4-Methyl-5-(2-phosphooxyethyl)thiazole => Thiamin monophosphate. 4-Amino-5-hydroxymethyl-2-methylpyrimidine diphosphate + 4-Methyl-5-(2-phosphooxyethyl)thiazole <=> Diphosphate + Thiamin monophosphate (R03223, EC 2.5.1.3). Catalysed by thiamine-phosphate pyrophosphorylase: CRK61238.

Further reactions:
  Thiamin monophosphate => Thiamine. Thiamin monophosphate + H2O <=> Thiamine + Orthophosphate (R02135, EC 3.1.3.100). Catalysed by ribosome biogenesis GTPase / thiamine phosphate phosphatase: CRK59694.
  Thiamin diphosphate => Thiamin monophosphate. Thiamin diphosphate + H2O <=> Thiamin monophosphate + Orthophosphate (R00615, EC 3.6.1.-). Catalysed by ribosome biogenesis GTPase / thiamine phosphate phosphatase: CRK59694.
  Thiamin diphosphate => Thiamin triphosphate. Thiamin diphosphate + ADP <=> Thiamin triphosphate + AMP (R11319, EC 2.7.4.3). Catalysed by adenylate kinase: CRK60008.
  D-Glyceraldehyde 3-phosphate + Pyruvate => 1-Deoxy-D-xylulose 5-phosphate. Pyruvate + D-Glyceraldehyde 3-phosphate <=> 1-Deoxy-D-xylulose 5-phosphate + CO2 (R05636, EC 2.2.1.7). Catalysed by 1-deoxy-D-xylulose-5-phosphate synthase: CRK55852, CRK61650.
  [Enzyme]-cysteine + L-Cysteine => [Enzyme]-S-sulfanylcysteine. [Enzyme]-cysteine + L-Cysteine <=> [Enzyme]-S-sulfanylcysteine + L-Alanine (R07460, EC 2.8.1.7). Catalysed by cysteine desulfurase: CRK57743, CRK58922.

The pathway described above: Thiamine metabolism - Alloactinosynnema sp. L-07
KEGG pathway alo00730
Class: Metabolism > Metabolism of cofactors and vitamins
